Arginine biosynthesis - Halorubrum sp. PV6
KEGG pathway halp00220
Organism: Halorubrum sp. PV6 (Prokaryotes > Archaea > Methanobacteriota > Halorubrum)
The steps and any description are KEGG's general ones. This genome's genes are matched to them by orthology.
Class: Metabolism > Amino acid metabolism

[Ornithine biosynthesis, mediated by LysW, glutamate => ornithine (module M00763, complete in this genome)]
(1) L-Glutamate => LysW-L-glutamate. L-Glutamate + alpha-Aminoadipate carrier protein LysW + ATP <=> LysW-L-glutamate + ADP + Orthophosphate (R10929, EC 6.3.2.60). Catalysed by glutamate---[amino group carrier protein] ligase: lysX (DOS48_13135).
(2) LysW-L-glutamate => LysW-L-glutamyl 5-phosphate. LysW-L-glutamate + ATP <=> LysW-L-glutamyl 5-phosphate + ADP (R10930, EC 2.7.2.19). Catalysed by [amino group carrier protein]-L-2-aminoadipate/L-glutamate 6-kinase: DOS48_13125.
(3) LysW-L-glutamyl 5-phosphate => LysW-L-glutamate 5-semialdehyde. LysW-L-glutamyl 5-phosphate + NADPH + H+ <=> LysW-L-glutamate 5-semialdehyde + NADP+ + Orthophosphate (R10931, EC 1.2.1.106). Catalysed by [amino group carrier protein]-6-phospho-L-2-aminoadipate/5-phospho-L-glutamate reductase: DOS48_13130.
(4) LysW-L-glutamate 5-semialdehyde => LysW-L-ornithine. LysW-L-glutamate 5-semialdehyde + L-Glutamate <=> LysW-L-ornithine + 2-Oxoglutarate (R10932, EC 2.6.1.-). Catalysed by [amino-group carrier protein]-gamma-(L-lysyl/L-ornithyl)-L-glutamate aminotransferase: DOS48_13120.
(5) LysW-L-ornithine => L-Ornithine. LysW-L-ornithine + H2O <=> L-Ornithine + alpha-Aminoadipate carrier protein LysW (R10933, EC 3.5.1.132). Catalysed by [amino group carrier protein]-lysine/ornithine hydrolase: DOS48_13115.

[Arginine biosynthesis, ornithine => arginine (module M00844, complete in this genome)]
(1) Carbamoyl phosphate + L-Ornithine => L-Citrulline. Carbamoyl phosphate + L-Ornithine <=> Orthophosphate + L-Citrulline (R01398, EC 2.1.3.3). Catalysed by ornithine carbamoyltransferase: argF (DOS48_13110).
(2) L-Citrulline + L-Aspartate => N-(L-Arginino)succinate. ATP + L-Citrulline + L-Aspartate <=> AMP + Diphosphate + N-(L-Arginino)succinate (R01954, EC 6.3.4.5). Catalysed by argininosuccinate synthase: DOS48_13150.
(3) N-(L-Arginino)succinate => L-Arginine + Fumarate. N-(L-Arginino)succinate <=> Fumarate + L-Arginine (R01086, EC 4.3.2.1). Catalysed by argininosuccinate lyase: argH (DOS48_13145).

[Ornithine-ammonia cycle (module M00978, partly present)]
(1) Ammonia => L-Glutamine. ATP + L-Glutamate + Ammonia <=> ADP + Orthophosphate + L-Glutamine (R00253, EC 6.3.1.2). Catalysed by glutamine synthetase: glnA (DOS48_12025).
(2) L-Glutamine => Carbamoyl phosphate. 2 ATP + L-Glutamine + HCO3- + H2O <=> 2 ADP + Orthophosphate + L-Glutamate + Carbamoyl phosphate (R00575, EC 6.3.5.5). Catalysed by carbamoyl-phosphate synthase large subunit: DOS48_08450; carbamoyl-phosphate synthase small subunit: DOS48_11740.
(3) Carbamoyl phosphate => L-Citrulline. Reaction R01398 (argF), as in step 1 of module M00844.
(4) L-Citrulline => N-(L-Arginino)succinate. Reaction R01954 (DOS48_13150), as in step 2 of module M00844.
(5) N-(L-Arginino)succinate => L-Arginine. Reaction R01086 (argH), as in step 3 of module M00844.
(6) L-Arginine => CO2 + Ammonia. Reaction R13308. No gene is listed for this step.

[Further reactions]
N-Acetyl-L-citrulline => L-Citrulline. N-Acetyl-L-citrulline + H2O <=> Acetate + L-Citrulline (R09107, EC 3.5.1.16). Catalysed by acetylornithine deacetylase: DOS48_13340, DOS48_05860.
N-Acetylornithine => L-Ornithine. N-Acetylornithine + H2O <=> Acetate + L-Ornithine (R00669, EC 3.5.1.16). Catalysed by acetylornithine deacetylase: DOS48_13340, DOS48_05860.
L-Arginine => L-Ornithine + Urea. L-Arginine + H2O <=> L-Ornithine + Urea (R00551, EC 3.5.3.1). Catalysed by arginase: rocF (DOS48_03505).
L-Glutamate <=> Ammonia. L-Glutamate + NAD+ + H2O <=> 2-Oxoglutarate + Ammonia + NADH + H+ (R00243, EC 1.4.1.3). Catalysed by glutamate dehydrogenase (NAD(P)+): DOS48_04190, DOS48_04485.
L-Glutamate <=> Ammonia. L-Glutamate + NADP+ + H2O <=> 2-Oxoglutarate + Ammonia + NADPH + H+ (R00248, EC 1.4.1.3). Catalysed by glutamate dehydrogenase (NAD(P)+): DOS48_04190, DOS48_04485.
L-Glutamine => Ammonia. L-Glutamine + H2O <=> L-Glutamate + Ammonia (R00256, EC 3.5.1.2, 6.3.5.5). Catalysed by carbamoyl-phosphate synthase large subunit: DOS48_08450; carbamoyl-phosphate synthase small subunit: DOS48_11740; phosphoribosylformylglycinamidine synthase subunit PurQ / glutaminase: DOS48_06040.
2-Oxoglutarate => L-Glutamate. L-Aspartate + 2-Oxoglutarate <=> Oxaloacetate + L-Glutamate (R00355, EC 2.6.1.1). Catalysed by aspartate aminotransferase: DOS48_03525, DOS48_06860, DOS48_05845.

[Compounds on the reference map, across all species]
CO2; Ammonia; L-Glutamate; 2-Oxoglutarate; L-Aspartate; L-Arginine; L-Glutamine; L-Ornithine; Urea; Fumarate; Carbamoyl phosphate; L-Citrulline; N-Acetylornithine; N-Acetyl-L-glutamate; Urea-1-carboxylate; N-Acetyl-L-glutamate 5-semialdehyde; N-(L-Arginino)succinate; N-Acetyl-L-glutamate 5-phosphate; N-Acetyl-L-citrulline; LysW-L-glutamate; LysW-L-glutamyl 5-phosphate; LysW-L-glutamate 5-semialdehyde; LysW-L-ornithine

[Modules complete in this genome]
Ornithine biosynthesis, mediated by LysW, glutamate => ornithine (M00763)
Arginine biosynthesis, ornithine => arginine (M00844)

[Related pathways]
Citrate cycle (TCA cycle); Pyrimidine metabolism; Alanine, aspartate and glutamate metabolism; Arginine and proline metabolism; D-Amino acid metabolism; Nitrogen metabolism
